Jasmonic acid biosynthesis

Organism: Musa acuminata
Source: Plant Reactome R-MAC-1119332; GO: jasmonic acid biosynthetic process (GO:0009695)

Inferred computationally, by protein orthology, from the curated rice pathway; names of forms and residue numbers follow that pathway's proteins.

Parent pathway: Hormone signaling, transport, and metabolism

Steps in order:

Step 1. Allene-oxide cyclase
Reaction: 12,13(S)-epoxylinolenate → 12-oxo-cis-10,15-phytodienoate
Takes place in: cytosol
Enzyme or catalyst: Homologues of allene oxide cyclase 4 (LOC_OS03G32314.1), allene-oxide cyclase activity (EC 5.3.99.6)
Where:
  12,13(S)-epoxylinolenate = (9Z,13S,15Z)-12,13-epoxyoctadeca-9,11,15-trienoic acid
  12-oxo-cis-10,15-phytodienoate = (15Z)-12-oxophyto-10,15-dienoic acid
  Homologues of allene oxide cyclase 4 (LOC_OS03G32314.1) = any of Ma04_g02560, Ma03_g17130, Ma04_g10360
Leads to: step 2

Step 2. 12-oxophytodienoate reductase
Reaction: NADPH + 12-oxo-cis-10,15-phytodienoate + H+ → NADP+ + 3-oxo-2-(cis-2'-pentenyl)-cyclopentane-1-octanoate
Takes place in: cytosol
Enzyme or catalyst: Ma07_g02270, 12-oxophytodienoate reductase activity (EC 1.3.1.42)
Where:
  3-oxo-2-(cis-2'-pentenyl)-cyclopentane-1-octanoate = 8-[(1R,2R)-3-oxo-2-{(Z)-pent-2-en-1-yl}cyclopentyl]octanoic acid

Step 3. a phosphatidylcholine+H2O->a 1-acyl-2-lyso-glycerophosphocholine+linolenate
Reaction: PC + H2O → 1-acylglycerophosphocholine + ALA
Takes place in: cytosol
Enzyme or catalyst: Homologues of phospholipase A2 (LOC_OS03G50030.1), A2-type glycerophospholipase activity (EC 3.1.1.4)
Where:
  PC = 1,2-diacyl-sn-glycero-3-phosphocholine
  ALA = alpha-linolenic acid
  Homologues of phospholipase A2 (LOC_OS03G50030.1) = any of Ma10_g25490, Ma08_g14590, Ma07_g11670
Leads to: step 4

Step 4. O2+linolenate->13-HPOT
Reaction: ALA + O2 → 13-HPOT
Takes place in: cytosol
Enzyme or catalyst: Linoleate 13S-lipoxygenase., linoleate 13S-lipoxygenase activity (EC 1.13.11.12)
Where:
  13-HPOT = (9Z,11E,13S,15Z)-13-hydroperoxyoctadeca-9,11,15-trienoic acid
  Linoleate 13S-lipoxygenase. = any of Ma10_g17560, Homologues of lipoxygenase protein (LOC_OS04G37430.1), Ma03_g11520, Ma09_g12090
  Homologues of lipoxygenase protein (LOC_OS04G37430.1) = any of Ma03_g07770, Ma09_g15420, Ma08_g23400

Members (13): Ma03_g07770, Ma03_g11520, Ma03_g17130, Ma04_g02560, Ma04_g10360, Ma07_g02270, Ma07_g11670, Ma08_g14590, Ma08_g23400, Ma09_g12090, Ma09_g15420, Ma10_g17560, Ma10_g25490